Protein biosynthesis > organelle machinery > mitochondrial ribosome biogenesis > mitochondrial tRNA import system > import factor (TRIC)
Oryza sativa Japonica Group, MapMan bin assignment (MapMan store resource 541)

Identifier: 17.6.1.5.1
Parent bin: Protein biosynthesis > organelle machinery > mitochondrial ribosome biogenesis > mitochondrial tRNA import system

Genes assigned to this bin (2):
- LOC9267259 (chloroplastic import inner membrane translocase subunit HP30-2)
- LOC4335748 (chloroplastic import inner membrane translocase subunit HP30-2)
